Propanoate degradation in Saccharopolyspora aridisoli

Class: Organic acid metabolism. Proteins placed by automatic annotation (unreviewed entries).

Member: aconitate hydratase (EC 4.2.1.3). Genes: acnA (E1161_01275, A0A4R4V1G7)
  citrate = D-threo-isocitrate [RHEA:10336]
Member: 3-isopropylmalate dehydratase (EC 4.2.1.33). Genes: leuC (E1161_26710, A0A4R4UE72)
  (2R,3S)-3-isopropylmalate = (2S)-2-isopropylmalate [RHEA:32287]
